Organism: Labrys okinawensis. Proteins placed by automatic annotation (unreviewed entries).

Sub-pathway: heme A from heme O
Step 1 of 1: heme a synthase (EC 1.17.99.9). Genes: ctaA (C5L14_15725, A0A2S9QCF9)
  Fe(II)-heme o + 2 A + H2O = Fe(II)-heme a + 2 AH2 [RHEA:63388]

Pathway: heme A biosynthesis (porphyrin-containing compound metabolism) in Labrys okinawensis.
